Amino acid metabolism > degradation > branched-chain amino acid > valine > 3-hydroxyisobutyrate dehydrogenase
Solanum lycopersicum, MapMan bin assignment (PLAZA 5.0)

Identifier: 4.2.7.6.1
Parent bin: Amino acid metabolism > degradation > branched-chain amino acid > valine

Genes assigned to this bin (1):
- LOC101265687 (probable 3-hydroxyisobutyrate dehydrogenase, mitochondrial)
